L-arginine degradation via ADI pathway in Roseateles toxinivorans

Class: Amino-acid degradation. Proteins placed by automatic annotation (unreviewed entries).

Sub-pathway: carbamoyl phosphate from L-arginine
Step 1 of 2: arginine deiminase (EC 3.5.3.6). Genes: arcA (DES47_10374, A0A4R6QLW4)
  L-arginine + H2O = L-citrulline + NH4(+) [RHEA:19597]
